A KEGG organism pathway
Organism: Leptotrichia trevisanii (Prokaryotes > Bacteria > Fusobacteriota > Leptotrichia)
Derived from the reference map by orthology, which does not show that the pathway is active here.
Only part of this genome's gene assignments is listed here.

Genes
- JMUB4039_0125: serine O-acetyltransferase [K00640; EC 2.3.1.30]

Name of this pathway: Exopolysaccharide biosynthesis - Leptotrichia trevisanii
KEGG pathway lte00543
Class: Metabolism > Glycan biosynthesis and metabolism
